Lipid IV(A) biosynthesis in Aquiflexum balticum DSM 16537

Class: Glycolipid biosynthesis. Proteins placed by automatic annotation (unreviewed entries).

Sub-pathway: lipid IV(A) from (3R)-3-hydroxytetradecanoyl-[acyl-carrier-protein] and UDP-N-acetyl-alpha-D-glucosamine
Step 2 of 6: UDP-3-O-acyl-N-acetylglucosamine deacetylase (EC 3.5.1.108); 3-hydroxyacyl-[acyl-carrier-protein] dehydratase (EC 4.2.1.59). Genes: fabZ (SAMN00777080_2312, A0A1W2H440)
  a UDP-3-O-[(3R)-3-hydroxyacyl]-N-acetyl-alpha-D-glucosamine + H2O = a UDP-3-O-[(3R)-3-hydroxyacyl]-alpha-D-glucosamine + acetate [RHEA:67816]
  a (3R)-hydroxyacyl-[ACP] = a (2E)-enoyl-[ACP] + H2O [RHEA:13097]
Step 6 of 6: tetraacyldisaccharide 4'-kinase (EC 2.7.1.130). Genes: lpxK (SAMN00777080_2630, A0A1W2H506)
  a lipid A disaccharide + ATP = a lipid IVA + ADP + H(+) [RHEA:67840]
